Menaquinone biosynthesis in Comamonas terrigena

Class: Quinol/quinone metabolism. Proteins placed by automatic annotation (unreviewed entries).

Sub-pathway: menaquinol from 1,4-dihydroxy-2-naphthoate
Step 2 of 2: demethylmenaquinone methyltransferase (EC 2.1.1.163); 2-methoxy-6-polyprenyl-1,4-benzoquinol methylase (EC 2.1.1.201). Genes: ubiE (CRM82_06685, A0A2A7USJ6)
  a 2-demethylmenaquinol + S-adenosyl-L-methionine = a menaquinol + S-adenosyl-L-homocysteine + H(+) [RHEA:42640]
  a 2-methoxy-6-(all-trans-polyprenyl)benzene-1,4-diol + S-adenosyl-L-methionine = a 5-methoxy-2-methyl-3-(all-trans-polyprenyl)benzene-1,4-diol + S-adenosyl-L-homocysteine + H(+) [RHEA:28286]

Not placed at a step:
Member: 1,4-dihydroxy-2-naphthoyl-CoA synthase (EC 4.1.3.36). Genes: badI (CRM82_03435, A0A2A7UR11)
  2-succinylbenzoyl-CoA + H(+) = 1,4-dihydroxy-2-naphthoyl-CoA + H2O [RHEA:26562]
